Organism: Zea mays
Source: MapMan bin assignment (PLAZA 5.0)

Genes assigned to this bin (1):
- LOC100276705 (uncharacterized LOC100276705)

MapMan bin: RNA biosynthesis > RNA polymerase II-dependent transcription > transcription co-activation > MEDIATOR complex > head module > component MED28
Identifier: 15.3.4.4.1.9
Parent bin: RNA biosynthesis > RNA polymerase II-dependent transcription > transcription co-activation > MEDIATOR complex > head module
